Organism: Rattus norvegicus (translated from human by orthology)
Evidence: text mining, prediction, high-throughput screens or automatic expansion of pathway diagrams; not curated as such by hand

Text-mined or predicted regulation:
1. [this gene product] induces transcription of [this gene product] [ExTRI; PMID 9700206]
2. Transcription factors without a cited paper, each regulates transcription of [this gene product]: A0A8I5ZMQ8, Egr1, Zfp263 [PAZAR, DoRothEA confidence D]; Mbd2 [ReMap, DoRothEA confidence D]

Target: A6JSJ5
Identifier: A6JSJ5